Organism: Aestuariispira ectoiniformans SWCN16, genome GCF_025136295.1 (Alphaproteobacteria); 7 of 9 orthologous groups of one pathway present.

- NadB, Aspartate oxidase (COG0029; EC 1.4.3.16): IF205_RS15950 (WP_259780350.1, 521 aa)
  L-aspartate + O2 = iminosuccinate + H2O2
- NadA, Quinolinate synthase (COG0379; EC 2.5.1.72): IF205_RS15955 (WP_259780351.1, 343 aa)
  iminosuccinate + dihydroxyacetone phosphate = quinolinate + phosphate + 2 H2O + H(+)
- NadC, Nicotinate-nucleotide pyrophosphorylase (COG0157; EC 2.4.2.19): IF205_RS15945 (WP_259780349.1, 280 aa)
  nicotinate beta-D-ribonucleotide + CO2 + diphosphate = quinolinate + 5-phospho-alpha-D-ribose 1-diphosphate + 2 H(+)
- PncB, Nicotinate phosphoribosyltransferase (COG1488; EC 6.3.4.21): IF205_RS16665 (WP_259780484.1, 381 aa)
  5-phospho-alpha-D-ribose 1-diphosphate + nicotinate + ATP + H2O = nicotinate beta-D-ribonucleotide + ADP + phosphate + diphosphate
- NadD, Nicotinate mononucleotide adenylyltransferase (COG1057; EC 2.7.7.18): IF205_RS07140 (WP_259782598.1, 203 aa)
  nicotinate beta-D-ribonucleotide + ATP + H(+) = deamido-NAD(+) + diphosphate
- NadE, NAD+ synthase (COG0171; EC 6.3.1.5): IF205_RS16655 (WP_259780482.1, 557 aa)
  deamido-NAD(+) + NH4(+) + ATP = AMP + diphosphate + NAD(+) + H(+)
- PncC, Nicotinamide mononucleotide deamidase (COG1546; EC 3.5.1.42): IF205_RS12990 (WP_259779789.1, 161 aa)
  beta-nicotinamide D-ribonucleotide + H2O = nicotinate beta-D-ribonucleotide + NH4(+)
Not found in this genome: NadR (COG1056), NadR3 (COG3172)

Pathway or system: NAD biosynthesis.
